A KEGG organism pathway
Organism: Deinococcus peraridilitoris (Prokaryotes > Bacteria > Deinococcota > Deinococcus)
Projected from a reference pathway through KEGG orthologs, so not all of it need apply to this organism.
Only part of this genome's gene assignments is listed here.

Reaction sequence 1 (genes listed for only part of it):
1) Acetyl-[acyl-carrier protein] + Malonyl-[acyl-carrier protein] => Acetoacetyl-[acp]. Acetyl-[acyl-carrier protein] + Malonyl-[acyl-carrier protein] <=> Acetoacetyl-[acp] + CO2 + Acyl-carrier protein (R04355, EC 2.3.1.179). Catalysed by 3-oxoacyl-[acyl-carrier-protein] synthase II: Deipe_1099.
2) Acetoacetyl-[acp] <=> (3R)-3-Hydroxybutanoyl-[acyl-carrier protein]. (3R)-3-Hydroxybutanoyl-[acyl-carrier protein] + NADP+ <=> Acetoacetyl-[acp] + NADPH + H+ (R04533, EC 1.1.1.100). Catalysed by 3-oxoacyl-[acyl-carrier protein] reductase: Deipe_3226.
3) (3R)-3-Hydroxybutanoyl-[acyl-carrier protein] <=> But-2-enoyl-[acyl-carrier protein]. (3R)-3-Hydroxybutanoyl-[acyl-carrier protein] <=> But-2-enoyl-[acyl-carrier protein] + H2O (R04428, EC 4.2.1.59). Catalysed by 3-hydroxyacyl-[acyl-carrier-protein] dehydratase: Deipe_1763.
4) But-2-enoyl-[acyl-carrier protein] <=> Butyryl-[acp]. Reaction R04429 or R04430.
5) Butyryl-[acp] + Malonyl-[acyl-carrier protein] => 3-Oxohexanoyl-[acp]. Butyryl-[acp] + Malonyl-[acyl-carrier protein] <=> 3-Oxohexanoyl-[acp] + CO2 + Acyl-carrier protein (R04952, EC 2.3.1.179). Catalysed by 3-oxoacyl-[acyl-carrier-protein] synthase II: Deipe_1099.
6) 3-Oxohexanoyl-[acp] <=> (3R)-3-Hydroxyhexanoyl-[acyl-carrier protein]. (3R)-3-Hydroxyhexanoyl-[acyl-carrier protein] + NADP+ <=> 3-Oxohexanoyl-[acp] + NADPH + H+ (R04953, EC 1.1.1.100). Catalysed by 3-oxoacyl-[acyl-carrier protein] reductase: Deipe_3226.
7) (3R)-3-Hydroxyhexanoyl-[acyl-carrier protein] <=> trans-Hex-2-enoyl-[acp]. (3R)-3-Hydroxyhexanoyl-[acyl-carrier protein] <=> trans-Hex-2-enoyl-[acp] + H2O (R04954, EC 4.2.1.59). Catalysed by 3-hydroxyacyl-[acyl-carrier-protein] dehydratase: Deipe_1763.
8) trans-Hex-2-enoyl-[acp] <=> Hexanoyl-[acp]. Reaction R04955 or R04956.
9) Hexanoyl-[acp] + Malonyl-[acyl-carrier protein] => 3-Oxooctanoyl-[acp]. Hexanoyl-[acp] + Malonyl-[acyl-carrier protein] <=> 3-Oxooctanoyl-[acp] + CO2 + Acyl-carrier protein (R04957, EC 2.3.1.179). Catalysed by 3-oxoacyl-[acyl-carrier-protein] synthase II: Deipe_1099.
10) 3-Oxooctanoyl-[acp] <=> (3R)-3-Hydroxyoctanoyl-[acyl-carrier protein]. (3R)-3-Hydroxyoctanoyl-[acyl-carrier protein] + NADP+ <=> 3-Oxooctanoyl-[acp] + NADPH + H+ (R04536, EC 1.1.1.100). Catalysed by 3-oxoacyl-[acyl-carrier protein] reductase: Deipe_3226.
11) (3R)-3-Hydroxyoctanoyl-[acyl-carrier protein] <=> trans-Oct-2-enoyl-[acp]. (3R)-3-Hydroxyoctanoyl-[acyl-carrier protein] <=> trans-Oct-2-enoyl-[acp] + H2O (R04537, EC 4.2.1.59). Catalysed by 3-hydroxyacyl-[acyl-carrier-protein] dehydratase: Deipe_1763.
12) trans-Oct-2-enoyl-[acp] <=> Octanoyl-[acp]. Reaction R04958 or R04959.
13) Octanoyl-[acp] + Malonyl-[acyl-carrier protein] => 3-Oxodecanoyl-[acp]. Octanoyl-[acp] + Malonyl-[acyl-carrier protein] <=> 3-Oxodecanoyl-[acp] + CO2 + Acyl-carrier protein (R04960, EC 2.3.1.179). Catalysed by 3-oxoacyl-[acyl-carrier-protein] synthase II: Deipe_1099.
14) 3-Oxodecanoyl-[acp] <=> (3R)-3-Hydroxydecanoyl-[acyl-carrier protein]. (3R)-3-Hydroxydecanoyl-[acyl-carrier protein] + NADP+ <=> 3-Oxodecanoyl-[acp] + NADPH (R04534, EC 1.1.1.100). Catalysed by 3-oxoacyl-[acyl-carrier protein] reductase: Deipe_3226.
15) (3R)-3-Hydroxydecanoyl-[acyl-carrier protein] <=> trans-Dec-2-enoyl-[acp]. (3R)-3-Hydroxydecanoyl-[acyl-carrier protein] <=> trans-Dec-2-enoyl-[acp] + H2O (R04535, EC 4.2.1.59). Catalysed by 3-hydroxyacyl-[acyl-carrier-protein] dehydratase: Deipe_1763.
16) trans-Dec-2-enoyl-[acp] <=> Decanoyl-[acp]. Reaction R04961 or R04962.
17) Decanoyl-[acp] + Malonyl-[acyl-carrier protein] => 3-Oxododecanoyl-[acp]. Decanoyl-[acp] + Malonyl-[acyl-carrier protein] <=> 3-Oxododecanoyl-[acp] + CO2 + Acyl-carrier protein (R04963, EC 2.3.1.179). Catalysed by 3-oxoacyl-[acyl-carrier-protein] synthase II: Deipe_1099.
18) 3-Oxododecanoyl-[acp] <=> (3R)-3-Hydroxydodecanoyl-[acyl-carrier protein]. (3R)-3-Hydroxydodecanoyl-[acyl-carrier protein] + NADP+ <=> 3-Oxododecanoyl-[acp] + NADPH + H+ (R04964, EC 1.1.1.100). Catalysed by 3-oxoacyl-[acyl-carrier protein] reductase: Deipe_3226.
19) (3R)-3-Hydroxydodecanoyl-[acyl-carrier protein] <=> trans-Dodec-2-enoyl-[acp]. (3R)-3-Hydroxydodecanoyl-[acyl-carrier protein] <=> trans-Dodec-2-enoyl-[acp] + H2O (R04965, EC 4.2.1.59). Catalysed by 3-hydroxyacyl-[acyl-carrier-protein] dehydratase: Deipe_1763.
20) trans-Dodec-2-enoyl-[acp] <=> Dodecanoyl-[acyl-carrier protein]. Reaction R04724 or R04725.
21) Dodecanoyl-[acyl-carrier protein] + Malonyl-[acyl-carrier protein] => 3-Oxotetradecanoyl-[acp]. Dodecanoyl-[acyl-carrier protein] + Malonyl-[acyl-carrier protein] <=> 3-Oxotetradecanoyl-[acp] + CO2 + Acyl-carrier protein (R04726, EC 2.3.1.179). Catalysed by 3-oxoacyl-[acyl-carrier-protein] synthase II: Deipe_1099.
22) 3-Oxotetradecanoyl-[acp] <=> (3R)-3-Hydroxytetradecanoyl-[acyl-carrier protein]. (3R)-3-Hydroxytetradecanoyl-[acyl-carrier protein] + NADP+ <=> 3-Oxotetradecanoyl-[acp] + NADPH + H+ (R04566, EC 1.1.1.100). Catalysed by 3-oxoacyl-[acyl-carrier protein] reductase: Deipe_3226.
23) (3R)-3-Hydroxytetradecanoyl-[acyl-carrier protein] <=> trans-Tetradec-2-enoyl-[acp]. (3R)-3-Hydroxytetradecanoyl-[acyl-carrier protein] <=> trans-Tetradec-2-enoyl-[acp] + H2O (R04568, EC 4.2.1.59). Catalysed by 3-hydroxyacyl-[acyl-carrier-protein] dehydratase: Deipe_1763.
24) trans-Tetradec-2-enoyl-[acp] <=> Tetradecanoyl-[acp]. Reaction R04966 or R04967.
25) Tetradecanoyl-[acp] + Malonyl-[acyl-carrier protein] => 3-Oxohexadecanoyl-[acp]. Tetradecanoyl-[acp] + Malonyl-[acyl-carrier protein] <=> 3-Oxohexadecanoyl-[acp] + CO2 + Acyl-carrier protein (R04968, EC 2.3.1.179). Catalysed by 3-oxoacyl-[acyl-carrier-protein] synthase II: Deipe_1099.
26) 3-Oxohexadecanoyl-[acp] <=> (3R)-3-Hydroxypalmitoyl-[acyl-carrier protein]. (3R)-3-Hydroxypalmitoyl-[acyl-carrier protein] + NADP+ <=> 3-Oxohexadecanoyl-[acp] + NADPH + H+ (R04543, EC 1.1.1.100). Catalysed by 3-oxoacyl-[acyl-carrier protein] reductase: Deipe_3226.
27) (3R)-3-Hydroxypalmitoyl-[acyl-carrier protein] <=> trans-Hexadec-2-enoyl-[acp]. (3R)-3-Hydroxypalmitoyl-[acyl-carrier protein] <=> trans-Hexadec-2-enoyl-[acp] + H2O (R04544, EC 4.2.1.59). Catalysed by 3-hydroxyacyl-[acyl-carrier-protein] dehydratase: Deipe_1763.
28) trans-Hexadec-2-enoyl-[acp] <=> Hexadecanoyl-[acp]. Reaction R04969 or R04970.

Further reactions:
  Acetyl-CoA <=> Malonyl-CoA. ATP + Acetyl-CoA + HCO3- <=> ADP + Orthophosphate + Malonyl-CoA (R00742, EC 6.4.1.2). Catalysed by acetyl-CoA carboxylase, biotin carboxylase subunit: Deipe_0163.
  Acyl-[acyl-carrier protein] + Malonyl-[acyl-carrier protein] => 3-Oxoacyl-[acyl-carrier protein]. Acyl-[acyl-carrier protein] + Malonyl-[acyl-carrier protein] <=> 3-Oxoacyl-[acyl-carrier protein] + CO2 + Acyl-carrier protein (R02768, EC 2.3.1.179). Catalysed by 3-oxoacyl-[acyl-carrier-protein] synthase II: Deipe_1099.
  3-Oxoacyl-[acyl-carrier protein] <=> (3R)-3-Hydroxyacyl-[acyl-carrier protein]. (3R)-3-Hydroxyacyl-[acyl-carrier protein] + NADP+ <=> 3-Oxoacyl-[acyl-carrier protein] + NADPH + H+ (R02767, EC 1.1.1.100). Catalysed by 3-oxoacyl-[acyl-carrier protein] reductase: Deipe_3226.
  (3R)-3-Hydroxyacyl-[acyl-carrier protein] <=> trans-2,3-Dehydroacyl-[acyl-carrier protein]. (3R)-3-Hydroxyacyl-[acyl-carrier protein] <=> trans-2,3-Dehydroacyl-[acyl-carrier protein] + H2O (R10208, EC 4.2.1.59). Catalysed by 3-hydroxyacyl-[acyl-carrier-protein] dehydratase: Deipe_1763.
  Hexadecanoyl-[acp] + Malonyl-[acyl-carrier protein] => 3-Oxostearoyl-[acp]. Hexadecanoyl-[acp] + Malonyl-[acyl-carrier protein] <=> 3-Oxostearoyl-[acp] + Acyl-carrier protein + CO2 (R07762, EC 2.3.1.179). Catalysed by 3-oxoacyl-[acyl-carrier-protein] synthase II: Deipe_1099.
  3-Oxostearoyl-[acp] <=> (3R)-3-Hydroxyoctadecanoyl-[acyl-carrier protein]. 3-Oxostearoyl-[acp] + NADPH + H+ <=> (3R)-3-Hydroxyoctadecanoyl-[acyl-carrier protein] + NADP+ (R07763, EC 1.1.1.100). Catalysed by 3-oxoacyl-[acyl-carrier protein] reductase: Deipe_3226.
  (3R)-3-Hydroxyoctadecanoyl-[acyl-carrier protein] <=> (2E)-Octadecenoyl-[acp]. (3R)-3-Hydroxyoctadecanoyl-[acyl-carrier protein] <=> (2E)-Octadecenoyl-[acp] + H2O (R07764, EC 2.3.1.-, 4.2.1.-). Catalysed by 3-hydroxyacyl-[acyl-carrier-protein] dehydratase: Deipe_1763.

This pathway is Fatty acid biosynthesis - Deinococcus peraridilitoris.
KEGG pathway dpd00061
Class: Metabolism > Lipid metabolism

Modules complete in this genome:
  Fatty acid biosynthesis, elongation (M00083)
